A KEGG organism pathway
Organism: Phascolarctos cinereus (koala) (Eukaryotes > Animals > Mammals > other Metatheria)
Genes are placed on KEGG's reference pathway by orthology. The organism may not use every step.

Interactions and regulation (reference wiring, genes placed by orthology):
* Cortisol activates NR3C2.
* NR3C2 induces expression of SCNN1A/SCNN1B/SCNN1G, SGK1, KRAS and ATP1A2 group (ATP1A2, ATP1A1, ATP1A3, ATP1B2, ATP1B3, ATP1B1, ATP1B4, FXYD2, 110203115 [ATP1A]).
* SGK1 activates KCNJ1.
* SGK1 inhibits NEDD4L by phosphorylation.
* NEDD4L ubiquitinates SCNN1A/SCNN1B/SCNN1G.
* KRAS indirectly activates PIK3R3 group (PIK3R3, PIK3R1, PIK3R2, PIK3CD, PIK3CA, PIK3CB).
* PIK3R3 group activates Phosphatidylinositol-3,4,5-trisphosphate.
* Phosphatidylinositol-3,4,5-trisphosphate activates PDPK1.
* PDPK1 activates SGK1 by phosphorylation.
* Aldosterone activates NR3C2.
* SFN binds NEDD4L.
* INS activates INSR.
* INSR activates IRS1.
* IRS1 activates PIK3R3 group.
* IGF1 activates INSR.

Genes:
* HSD11B2 (110210411): corticosteroid 11-beta-dehydrogenase isozyme 2 [K00071; EC 1.1.1.-]
* PIK3CD (110199476): phosphatidylinositol 4,5-bisphosphate 3-kinase catalytic subunit delta isoform [K00922; EC 2.7.1.153]
* PIK3CA (110204454): phosphatidylinositol 4,5-bisphosphate 3-kinase catalytic subunit alpha isoform [K00922; EC 2.7.1.153]
* PIK3CB (110208219): phosphatidylinositol 4,5-bisphosphate 3-kinase catalytic subunit beta isoform isoform X1 [K00922; EC 2.7.1.153]
* FXYD2 (110210628): sodium/potassium-transporting ATPase subunit gamma isoform X1 [K01538]
* ATP1A2 (110203112): sodium/potassium-transporting ATPase subunit alpha-2 [K01539; EC 7.2.2.13]
* 110203115: sodium\/potassium-transporting ATPase subunit alpha-2-like isoform X1 [K01539; EC 7.2.2.13]
* ATP1A1 (110219354): sodium/potassium-transporting ATPase subunit alpha-1 [K01539; EC 7.2.2.13]
* ATP1A3 (110220180): LOW QUALITY PROTEIN: sodium/potassium-transporting ATPase subunit alpha-3 [K01539; EC 7.2.2.13]
* ATP1B2 (110194460): sodium/potassium-transporting ATPase subunit beta-2 [K01540]
* ATP1B3 (110197228): sodium/potassium-transporting ATPase subunit beta-3 [K01540]
* ATP1B1 (110199765): sodium/potassium-transporting ATPase subunit beta-1 [K01540]
* ATP1B4 (110200046): protein ATP1B4 [K01540]
* PIK3R3 (110209293): phosphatidylinositol 3-kinase regulatory subunit gamma [K02649]
* PIK3R1 (110216530): phosphatidylinositol 3-kinase regulatory subunit alpha isoform X1 [K02649]
* PIK3R2 (110223395): phosphatidylinositol 3-kinase regulatory subunit beta [K02649]
* PRKCA (110218307): protein kinase C alpha type [K02677; EC 2.7.11.13]
* MAPK1 (110215167): LOW QUALITY PROTEIN: mitogen-activated protein kinase 1 [K04371; EC 2.7.11.24]
* MAPK3 (110221918): mitogen-activated protein kinase 3 [K04371; EC 2.7.11.24]
* INS (110197190): insulin [K04526]
* INSR (110203364): insulin receptor isoform X1 [K04527; EC 2.7.10.1]
* SCNN1A (110213831): amiloride-sensitive sodium channel subunit alpha [K04824]
* SCNN1B (110202460): amiloride-sensitive sodium channel subunit beta [K04825]
* SCNN1G (110202462): amiloride-sensitive sodium channel subunit gamma [K04827]
* KCNJ1 (110192554): potassium inwardly-rectifying channel subfamily J member 1 [K04995]
* IGF1 (110205653): insulin-like growth factor I isoform X1 [K05459]
* PDPK1 (110221981): 3-phosphoinositide-dependent protein kinase 1 isoform X1 [K06276; EC 2.7.11.1]
* SFN (110205971): 14-3-3 protein sigma [K06644]
* KRAS (110193352): GTPase KRas isoform X1 [K07827]
* NR3C2 (110213647): LOW QUALITY PROTEIN: mineralocorticoid receptor [K08555]
* SGK1 (110208905): serine/threonine-protein kinase Sgk1 isoform X1 [K13302; EC 2.7.11.1]
* NEDD4L (110214081): E3 ubiquitin-protein ligase NEDD4-like isoform X1 [K13305; EC 2.3.2.26]
* NHERF2 (110222010): Na(+)/H(+) exchange regulatory cofactor NHE-RF2 isoform X1 [K13358]
* IRS1 (110200253): insulin receptor substrate 1 [K16172]
* PRKCB (110214622): protein kinase C beta type isoform X1 [K19662; EC 2.7.11.13]
* PRKCG (110220182): LOW QUALITY PROTEIN: protein kinase C gamma type [K19663; EC 2.7.11.13]

This pathway is Aldosterone-regulated sodium reabsorption - Phascolarctos cinereus (koala).
KEGG pathway pcw04960
Class: Organismal Systems > Excretory system

Sodium transport across the tight epithelia of Na+ reabsorbing tissues such as the distal part of the kidney nephron and colon is the major factor determining total-body Na+ levels, and thus, long-term blood pressure. Aldosterone plays a major role in sodium and potassium metabolism by binding to epithelial mineralocorticoid receptors (MR) in the renal collecting duct cells localized in the distal nephron, promoting sodium resorption and potassium excretion. Aldosterone enters a target cell and binds MR, which translocates into the nucleus and regulates gene transcription. Activation of MR leads to increased expression of Sgk-1, which phosphorylates Nedd4-2, an ubiquitin-ligase which targets ENAC to proteosomal degradation. Phosphorylated Nedd4-2 dissociates from ENAC, increasing its apical membrane abundance. Activation of MR also leads to increased expression of Na+/K+-ATPase, thus causing a net increase in sodium uptake from the renal filtrate. The specificity of MR for aldosterone is provided by 11beta-HSD2 by the rapid conversion of cortisol to cortisone in renal cortical collecting duct cells. Recently, besides genomic effects mediated by activated MR, rapid aldosterone actions that are independent of translation and transcription have been documented.
